RANBP6: predicted functional interactions
Reactome functional interaction network. Organism: Homo sapiens.

- RANBP6 has a predicted functional interaction (classifier score) with ATG16L1 (0.90), IPO5 (0.92), KPNA6 (0.89), KPNB1 (0.94), RAN (0.92), TNPO1 (0.92), TNPO2 (0.90).